Fatty acid degradation in Eremothecium cymbalariae (strain CBS 270.75 / DBVPG 7215 / KCTC 17166 / NRRL Y-17582)
Subsystem of Path2Models BMID000000142417, a genome-scale metabolic model of Eremothecium cymbalariae (strain CBS 270.75 / DBVPG 7215 / KCTC 17166 / NRRL Y-17582). It holds 12 reactions and 9 genes.
The model assigns no subsystems; reactions are grouped by the KEGG pathway of their KEGG reaction, so a group may be only a fragment of its pathway. Arrows are two-way because the pipeline did not curate directions.

1. butanoyl-CoA:acetyl-CoA C-butanoyltransferase, EC 2.3.1.155, 2.3.1.16, 2.3.1.9
   CoA + 3-oxohexanoyl-CoA <-> acetyl-CoA(4-) + butanoyl-CoA  (intracellular)
   Genes: ERG10 [Ecym_6042]

2. Acetyl-CoA:acetyl-CoA C-acetyltransferase, EC 2.3.1.16, 2.3.1.9
   CoA + acetoacetyl-CoA(4-) <-> 2 acetyl-CoA(4-)  (intracellular)
   Genes: ERG10 [Ecym_6042]

3. Butanoyl-CoA:oxygen 2-oxidoreductase, EC 1.3.3.6, 1.3.8.1, 1.3.8.7, 1.3.99.-, 1.3.99.2, 1.3.99.3
   H(+) + crotonoyl-CoA(4-) + FADH2 <-> H(+) + butanoyl-CoA + FAD  (intracellular)
   Genes: POX1 [Ecym_1214]

4. Palmitate:CoA ligase (AMP-forming), EC 6.2.1.12, 6.2.1.3
   diphosphate(3-) + AMP + palmitoyl-CoA <-> palmitate + CoA + ATP  (intracellular)
   Genes: FAA2 [Ecym_1185] or Ecym_2464

5. Hexanoyl-CoA:(acceptor) 2,3-oxidoreductase, EC 1.3.3.6, 1.3.8.1, 1.3.8.7, 1.3.8.8, 1.3.99.-, 1.3.99.13, 1.3.99.2, 1.3.99.3
   H(+) + FADH2 + trans-hex-2-enoyl-CoA <-> H(+) + hexanoyl-CoA + FAD  (intracellular)
   Genes: POX1 [Ecym_1214] or ETR1 [Ecym_3544]

6. Octanoyl-CoA:oxygen 2-oxidoreductase, EC 1.3.3.6, 1.3.8.7, 1.3.8.8, 1.3.99.-, 1.3.99.13, 1.3.99.3
   H(+) + octanoyl-CoA(4-) + FAD <-> H(+) + FADH2 + trans-oct-2-enoyl-CoA  (intracellular)
   Genes: POX1 [Ecym_1214] or ETR1 [Ecym_3544]

7. Decanoyl-CoA:(acceptor) 2,3-oxidoreductase, EC 1.3.3.6, 1.3.8.7, 1.3.8.8, 1.3.99.-, 1.3.99.13, 1.3.99.3
   H(+) + FADH2 + trans-dec-2-enoyl-CoA <-> H(+) + decanoyl-CoA + FAD  (intracellular)
   Genes: POX1 [Ecym_1214] or ETR1 [Ecym_3544]

8. Lauroyl-CoA:(acceptor) 2,3-oxidoreductase, EC 1.3.3.6, 1.3.8.7, 1.3.8.8, 1.3.99.-, 1.3.99.13, 1.3.99.3
   H(+) + lauroyl-CoA(4-) + FAD <-> H(+) + FADH2 + trans-dodec-2-enoyl-CoA(4-)  (intracellular)
   Genes: POX1 [Ecym_1214] or ETR1 [Ecym_3544]

9. Tetradecanoyl-CoA:(acceptor) 2,3-oxidoreductase, EC 1.3.3.6, 1.3.8.7, 1.3.8.8, 1.3.8.9, 1.3.99.-, 1.3.99.13, 1.3.99.3
   H(+) + myristoyl-CoA(4-) + FAD <-> H(+) + FADH2 + trans-tetradec-2-enoyl-CoA  (intracellular)
   Genes: POX1 [Ecym_1214] or ETR1 [Ecym_3544]

10. Palmitoyl-CoA:oxygen 2-oxidoreductase, EC 1.3.3.6, 1.3.8.7, 1.3.8.8, 1.3.8.9, 1.3.99.-, 1.3.99.13, 1.3.99.3
   H(+) + palmitoyl-CoA + FAD <-> H(+) + FADH2 + (E)-hexadec-2-enoyl-CoA  (intracellular)
   Genes: POX1 [Ecym_1214] or ETR1 [Ecym_3544]

11. primary_alcohol:NAD+ oxidoreductase, EC 1.1.1.1, 1.1.1.71
   H(+) + NADH(2-) + aldehyde <-> NAD(+) + a primary alcohol  (intracellular)
   Genes: SFA1 [Ecym_4723] or Ecym_5331 or ADH3 [Ecym_7391]

12. Aldehyde:NAD+ oxidoreductase, EC 1.2.1.3, 1.2.1.5
   H2O + aldehyde + NAD(+) <-> 2 H(+) + NADH(2-) + fatty acid anion  (intracellular)
   Genes: ALD4 [Ecym_5004]

Genes: ERG10, SFA1, Ecym_5331, ADH3, ALD4, FAA2, Ecym_2464, POX1, ETR1